Fatty Acid Degradation in unclassified Lactobacillus (metagenomic species pangenome msp_1947)
Subsystem of Gut microbiome atlas model msp_1947, a genome-scale metabolic model of unclassified Lactobacillus (metagenomic species pangenome msp_1947). It holds 3 reactions.
The model file names no subsystems; reactions are grouped by the subsystem or pathway that their identifiers have in BiGG, VMH, KEGG or MetaCyc, so a group may be only a fragment of its pathway.

- CoA + Acetoacetyl-CoA => 2 Acetyl-CoA in the cytosol. Acetyl-CoA:acetyl-CoA C-acetyltransferase (EC 2.3.1.16, 2.3.1.9), no gene assigned.
- NADH + H+ + RCHO => NAD + 1-Alcohol in the cytosol. primary_alcohol:NAD+ oxidoreductase (EC 1.1.1.1, 1.1.1.71), no gene assigned.
- NAD + Reduced rubredoxin <=> NADH + H+ + Oxidized rubredoxin in the cytosol. Rubredoxin:NAD+ oxidoreductase (EC 1.18.1.1, 1.18.1.4), no gene assigned.